Clusters of the STRING functional association network
Organism: Lupinus angustifolius

Mixed, incl. Proline-rich receptor-like protein kinase PERK1-13-like, and Receptor-like cytosolic serine/threonine-protein kinase RBK1/2/STUNTED: TanjilG_16580, TanjilG_29908, TanjilG_07775, TanjilG_11702, TanjilG_12049, TanjilG_23892, TanjilG_10143, TanjilG_13895, TanjilG_19212, TanjilG_30858, TanjilG_32170, TanjilG_10325, TanjilG_24963, TanjilG_29774, TanjilG_06637, TanjilG_07173, TanjilG_08922, TanjilG_20692, TanjilG_25985, TanjilG_27465, TanjilG_10397, TanjilG_09710, TanjilG_00729, TanjilG_00766, TanjilG_23539, TanjilG_01287, TanjilG_15994, TanjilG_28304, TanjilG_22769, TanjilG_04120, TanjilG_24771, TanjilG_08797, TanjilG_22417, TanjilG_31273
Mixed, incl. Proline-rich receptor-like protein kinase PERK1-13-like, and Serine/threonine-protein kinase-like protein CCR3/CCR4: TanjilG_16580, TanjilG_07775, TanjilG_10143, TanjilG_30858, TanjilG_32170, TanjilG_24963, TanjilG_29774, TanjilG_07173, TanjilG_10397, TanjilG_00729, TanjilG_00766, TanjilG_23539, TanjilG_01287, TanjilG_28304, TanjilG_22769, TanjilG_24771, TanjilG_08797, TanjilG_22417, TanjilG_31273
Mixed, incl. Serine/threonine-protein kinase-like protein CCR3/CCR4, and Response to cycloheximide: TanjilG_07775, TanjilG_10143, TanjilG_30858, TanjilG_32170, TanjilG_29774, TanjilG_10397, TanjilG_23539, TanjilG_01287, TanjilG_28304, TanjilG_31273
Response to cycloheximide, and UspA: TanjilG_10143, TanjilG_10397, TanjilG_01287, TanjilG_28304, TanjilG_31273
Mixed, incl. Serine/threonine-protein kinase-like protein CCR3/CCR4, and Proline-rich receptor-like protein kinase PERK1-13-like: TanjilG_07775, TanjilG_30858, TanjilG_32170, TanjilG_29774, TanjilG_23539
Mixed, incl. Receptor-like protein kinase ANXUR1-like, and Proline-rich receptor-like protein kinase PERK1-13-like: TanjilG_16580, TanjilG_24963, TanjilG_07173, TanjilG_00766, TanjilG_08797
Mixed, incl. Receptor-like cytosolic serine/threonine-protein kinase RBK1/2/STUNTED, and Legume lectin domain: TanjilG_29908, TanjilG_11702, TanjilG_12049, TanjilG_23892, TanjilG_13895, TanjilG_19212, TanjilG_10325, TanjilG_06637, TanjilG_08922, TanjilG_20692, TanjilG_25985, TanjilG_27465, TanjilG_09710, TanjilG_15994, TanjilG_04120
Mixed, incl. Receptor-like cytosolic serine/threonine-protein kinase RBK1/2/STUNTED, and Transmembrane receptor protein serine/threonine kinase activity: TanjilG_29908, TanjilG_10325, TanjilG_20692, TanjilG_27465, TanjilG_15994, TanjilG_04120
Mixed, incl. PAN-like domain, and Proline-rich receptor-like protein kinase PERK1-13-like: TanjilG_11702, TanjilG_12049, TanjilG_13895, TanjilG_06637, TanjilG_08922
Mixed, incl. Receptor-like cytosolic serine/threonine-protein kinase RBK1/2/STUNTED, and Tyrosine-protein kinase, active site: TanjilG_05349, TanjilG_24162, TanjilG_28896, TanjilG_00272, TanjilG_20415
Mixed, incl. Bromodomain, and Aurora kinase-like: TanjilG_05097, TanjilG_15688, TanjilG_18270, TanjilG_28535, TanjilG_16136
Mixed, incl. Calcium-dependent protein kinase activity, and Receptor-like kinase WAK-like: TanjilG_07732, TanjilG_11613, TanjilG_29792, TanjilG_25576, TanjilG_27080, TanjilG_32291, TanjilG_17238, TanjilG_26057, TanjilG_26102, TanjilG_29585, TanjilG_30154, TanjilG_00739, TanjilG_00740, TanjilG_23502, TanjilG_03345, TanjilG_24772, TanjilG_18998
Mixed, incl. Calcium-dependent protein kinase activity, and LEAF RUST 10 DISEASE-RESISTANCE LOCUS RECEPTOR-LIKE PROTEIN KINASE-like 1.1/1.2/1.3/1.4/1.5: TanjilG_07732, TanjilG_11613, TanjilG_29792, TanjilG_32291, TanjilG_26057, TanjilG_30154, TanjilG_00739, TanjilG_00740, TanjilG_23502, TanjilG_03345, TanjilG_18998
Mixed, incl. Nodulation, and Calcium-dependent protein kinase activity: TanjilG_29792, TanjilG_32291, TanjilG_30154, TanjilG_00740, TanjilG_03345, TanjilG_18998
LEAF RUST 10 DISEASE-RESISTANCE LOCUS RECEPTOR-LIKE PROTEIN KINASE-like 1.1/1.2/1.3/1.4/1.5, and Calcium-dependent protein kinase activity: TanjilG_07732, TanjilG_11613, TanjilG_26057, TanjilG_00739, TanjilG_23502
Mixed, incl. Receptor-like kinase WAK-like, and Proline-rich receptor-like protein kinase PERK1-13-like: TanjilG_25576, TanjilG_27080, TanjilG_17238, TanjilG_26102, TanjilG_29585, TanjilG_24772
Mixed, incl. Sec20, and Receptor-like cytosolic serine/threonine-protein kinase RBK1/2/STUNTED: TanjilG_24034, TanjilG_24108, TanjilG_15838, TanjilG_29967, TanjilG_11373, TanjilG_12100, TanjilG_31848, TanjilG_05300, TanjilG_07072, TanjilG_05711, TanjilG_23439, TanjilG_28096
Mixed, incl. Sec20, and Receptor-like cytosolic serine/threonine-protein kinase RBK1/2/STUNTED: TanjilG_24034, TanjilG_24108, TanjilG_29967, TanjilG_11373, TanjilG_12100, TanjilG_05300
Mixed, incl. Wall-associated receptor kinase C-terminal, and Ethylene-responsive protein kinase Le-CTR1: TanjilG_15838, TanjilG_31848, TanjilG_07072, TanjilG_05711, TanjilG_23439
Mixed, incl. Legume lectin, beta chain, Mn/Ca-binding site, and Short chain dehydrogenase: TanjilG_08664, TanjilG_10346, TanjilG_29619, TanjilG_32624, TanjilG_05883
Mixed, incl. Legume lectin, alpha chain, conserved site, and AGC-kinase, C-terminal: TanjilG_14205, TanjilG_11958, TanjilG_14641, TanjilG_10469, TanjilG_01273
Mixed, incl. Receptor-like kinase WAK-like, and Transmembrane receptor protein tyrosine kinase activity: TanjilG_06327, TanjilG_14933, TanjilG_15259, TanjilG_17230, TanjilG_11769, TanjilG_01281, TanjilG_22485
Mixed, incl. Gnk2-homologous domain, and Oligosaccharyltransferase subunit 5: TanjilG_11236, TanjilG_12203, TanjilG_14228, TanjilG_19547, TanjilG_10127, TanjilG_14443, TanjilG_03515, TanjilG_04849, TanjilG_21544, TanjilG_26148, TanjilG_28795, TanjilG_29889, TanjilG_19707, TanjilG_01279, TanjilG_28573, TanjilG_24770, TanjilG_13414
Mixed, incl. Receptor-like kinase WAK-like, and Gnk2-homologous domain: TanjilG_19547, TanjilG_14443, TanjilG_26148, TanjilG_28795, TanjilG_19707, TanjilG_28573, TanjilG_13414
Mixed, incl. Oligosaccharyltransferase subunit 5, and Divergent subfamily of APPLE domains: TanjilG_12203, TanjilG_14228, TanjilG_03515, TanjilG_04849, TanjilG_24770
Mixed, incl. Serine/threonine-protein kinase-like protein CCR3/CCR4, and PAS domain: TanjilG_27614, TanjilG_16182, TanjilG_25235, TanjilG_14359, TanjilG_24089, TanjilG_15165, TanjilG_24847, TanjilG_19374, TanjilG_14958, TanjilG_23866, TanjilG_07362, TanjilG_29499, TanjilG_28801, TanjilG_20147, TanjilG_18906
Mixed, incl. Serine/threonine-protein kinase-like protein CCR3/CCR4, and PAS domain: TanjilG_16182, TanjilG_25235, TanjilG_14359, TanjilG_15165, TanjilG_07362, TanjilG_28801
Pseudouridine synthesis: TanjilG_19908, TanjilG_11025, TanjilG_08781, TanjilG_24051, TanjilG_21972, TanjilG_06533, TanjilG_16470, TanjilG_20876, TanjilG_09922, TanjilG_19866, TanjilG_03496, TanjilG_11275, TanjilG_16478, TanjilG_10298, TanjilG_10574, TanjilG_09005, TanjilG_16775, TanjilG_26068, TanjilG_05739, TanjilG_30196, TanjilG_32593, TanjilG_23599, TanjilG_03971, TanjilG_03065, TanjilG_07982, TanjilG_29008, TanjilG_13294, TanjilG_13374, TanjilG_18498
Mixed, incl. Serine/threonine-protein kinase-like protein CCR3/CCR4, and Legume lectin, beta chain, Mn/Ca-binding site: TanjilG_24089, TanjilG_24847, TanjilG_23866, TanjilG_29499, TanjilG_20147
Pseudouridine synthesis: TanjilG_19908, TanjilG_11025, TanjilG_06533, TanjilG_16470, TanjilG_20876, TanjilG_09922, TanjilG_19866, TanjilG_03496, TanjilG_11275, TanjilG_16478, TanjilG_10298, TanjilG_10574, TanjilG_09005, TanjilG_26068, TanjilG_05739, TanjilG_30196, TanjilG_32593, TanjilG_03971, TanjilG_03065, TanjilG_07982, TanjilG_13294, TanjilG_18498
Mixed, incl. PAN-like domain, and Rust resistance kinase Lr10: TanjilG_10552, TanjilG_29227, TanjilG_17581, TanjilG_03892, TanjilG_30096
Tyrosine-protein kinase, active site, and Receptor-like protein kinase ANXUR1-like: TanjilG_07737, TanjilG_09985, TanjilG_15680, TanjilG_23836, TanjilG_05985
Receptor-like cytosolic serine/threonine-protein kinase RBK1/2/STUNTED, and Cellular response to water stimulus: TanjilG_23216, TanjilG_14540, TanjilG_01113, TanjilG_10102, TanjilG_11490, TanjilG_30877, TanjilG_26380, TanjilG_03144, TanjilG_09306, TanjilG_30563, TanjilG_32872
Box H/ACA RNP complex, and H/ACA ribonucleoprotein complex non-core subunit Naf1: TanjilG_19908, TanjilG_11025, TanjilG_06533, TanjilG_16470, TanjilG_20876, TanjilG_09922, TanjilG_19866, TanjilG_03496, TanjilG_16478, TanjilG_10298, TanjilG_09005, TanjilG_26068, TanjilG_03065, TanjilG_07982, TanjilG_13294, TanjilG_18498
Receptor-like cytosolic serine/threonine-protein kinase RBK1/2/STUNTED, and Cellular response to water stimulus: TanjilG_14540, TanjilG_01113, TanjilG_10102, TanjilG_30877, TanjilG_09306
Mostly uncharacterized, incl. SAM-dependent methyltransferase DRM, and NADPH-cytochrome P450 reductase: TanjilG_07637, TanjilG_14078, TanjilG_10824, TanjilG_25122, TanjilG_01903, TanjilG_26677, TanjilG_23822, TanjilG_09818, TanjilG_26129, TanjilG_19393, TanjilG_02841, TanjilG_21340
Mixed, incl. NADPH-cytochrome P450 reductase, and Lecithin:cholesterol/phospholipid:diacylglycerol acyltransferase: TanjilG_14078, TanjilG_09818, TanjilG_26129, TanjilG_19393, TanjilG_21340
Box H/ACA RNP complex: TanjilG_19908, TanjilG_16470, TanjilG_09922, TanjilG_19866, TanjilG_03496, TanjilG_10298, TanjilG_09005, TanjilG_26068, TanjilG_07982, TanjilG_13294, TanjilG_18498
Mixed, incl. Receptor-like protein kinase ANXUR1-like, and Thaumatin, conserved site: TanjilG_07268, TanjilG_26564, TanjilG_26624, TanjilG_17174, TanjilG_28794, TanjilG_13232
Box H/ACA snoRNA binding: TanjilG_16470, TanjilG_03496, TanjilG_10298, TanjilG_13294, TanjilG_18498
